Organism: Phytohabitans flavus. Proteins placed by automatic annotation (unreviewed entries).

Other members. Genes: Pflav_027740 (A0A6F8XR97)

Pathway: hopanoid biosynthesis (secondary metabolite biosynthesis) in Phytohabitans flavus.
